A KEGG organism pathway
Organism: Leptolyngbya sp. NIES-3755 (Prokaryotes > Bacteria > Cyanobacteriota > Leptolyngbya)
Derived from the reference map by orthology, which does not show that the pathway is active here.

## Interactions and regulation (reference wiring, genes placed by orthology)
* LEP3755_08630 [prtC]/LEP3755_29340 [prtC]/LEP3755_03380 [prtC] inhibits LL-37.
* LEP3755_29840 [lpxA] activates KDO2-lipid A.

## Genes
* LEP3755_08630: endonuclease [K01406; EC 3.4.24.40]
* LEP3755_29340: hypothetical protein [K01406; EC 3.4.24.40]
* LEP3755_03380: hypothetical protein [K01406; EC 3.4.24.40]
* LEP3755_01040: cell wall hydrolase/autolysin [K01448; EC 3.5.1.28]
* LEP3755_36590: cell wall hydrolase/autolysin [K01448; EC 3.5.1.28]
* LEP3755_63120: N-acetylmuramoyl-L-alanine amidase [K01448; EC 3.5.1.28]
* LEP3755_61500: periplasmic serine proteinase [K04771; EC 3.4.21.107]
* LEP3755_45620: serine proteinase [K04771; EC 3.4.21.107]
* LEP3755_58790: hypothetical protein [K12340]
* LEP3755_29840: acyl-(acyl-carrier-protein)--UDP-N-acetylglucosa mine O-acyltransferase [K00677; EC 2.3.1.129]
* LEP3755_15400: hypothetical protein [K14205; EC 2.3.2.3]

Name of this pathway: Cationic antimicrobial peptide (CAMP) resistance - Leptolyngbya sp. NIES-3755
KEGG pathway len01503
Class: Human Diseases > Drug resistance: antimicrobial
